# Bacterial chemotaxis - Thiothrix subterranea
KEGG pathway tsb02030
Organism: Thiothrix subterranea (Prokaryotes > Bacteria > other Gammaproteobacteria > Thiothrix)
The steps and any description are KEGG's general ones. This genome's genes are matched to them by orthology.
Class: Cellular Processes > Cell motility

## Genes
  HMY34_19525: PAS domain S-box protein [K13924; EC 2.1.1.80, 3.1.1.61]
